Sphingolipid metabolism - Limihaloglobus sulfuriphilus
KEGG pathway pbas00600
Organism: Limihaloglobus sulfuriphilus (Prokaryotes > Bacteria > Planctomycetota > Limihaloglobus)
Genes are placed on KEGG's reference pathway by orthology. The organism may not use every step.
Only part of this genome's gene assignments is listed here.
Class: Metabolism > Lipid metabolism

## Reactions
* Digalactosylceramide => Galactosylceramide. Digalactosylceramide + H2O <=> Galactosylceramide + D-Galactose (R04019, EC 3.2.1.22). Catalysed by alpha-galactosidase: melA (SMSP2_02040).
* Sulfatide => Galactosylceramide. Sulfatide + H2O <=> Galactosylceramide + Sulfate (R04856, EC 3.1.6.1, 3.1.6.8). Catalysed by arylsulfatase: SMSP2_00826, SMSP2_02069; arylsulfatase A: atsA_1 (SMSP2_00003), atsA_7 (SMSP2_00576), atsA_15 (SMSP2_01375).
* Glucosylceramide => N-Acylsphingosine. Glucosylceramide + H2O <=> D-Glucose + N-Acylsphingosine (R01498, EC 3.2.1.45). Catalysed by non-lysosomal glucosylceramidase: SMSP2_01474.
* Lactosylceramide => Glucosylceramide. Lactosylceramide + H2O <=> Glucosylceramide + D-Galactose (R03355, EC 3.2.1.23). Catalysed by beta-galactosidase: lacZ_2 (SMSP2_00135).
* Lactosylceramide sulfate => Lactosylceramide. Lactosylceramide sulfate + H2O <=> Lactosylceramide + Sulfate (R12961, EC 3.1.6.8). Catalysed by arylsulfatase A: atsA_1, atsA_7, atsA_15.
* Gangliotriaosylceramide-II3 sulfate => Lactosylceramide sulfate. Gangliotriaosylceramide-II3 sulfate + H2O <=> Lactosylceramide sulfate + N-Acetyl-D-galactosamine (R12963, EC 3.2.1.52). Catalysed by hexosaminidase: exo_I_1 (SMSP2_01730), exo_I_2 (SMSP2_01861).
* GM4 => Galactosylceramide. Galactosylceramide + N-Acetylneuraminate <=> GM4 + H2O (R04018, EC 3.2.1.18). Catalysed by sialidase-1: nedA_1 (SMSP2_00825), nedA_2 (SMSP2_00831), nedA_3 (SMSP2_00833), nedA_4 (SMSP2_00835), nedA_5 (SMSP2_00844), nedA_6 (SMSP2_00847).
* Globoside => alpha-D-Galactosyl-(1->4)-beta-D-galactosyl-(1->4)-beta-D-glucosyl-(1<->1)-ceramide. alpha-D-Galactosyl-(1->4)-beta-D-galactosyl-(1->4)-beta-D-glucosyl-(1<->1)-ceramide + N-Acetyl-D-galactosamine <=> Globoside + H2O (R04184, EC 3.2.1.52). Catalysed by hexosaminidase: exo_I_1, exo_I_2.
* alpha-D-Galactosyl-(1->4)-beta-D-galactosyl-(1->4)-beta-D-glucosyl-(1<->1)-ceramide => Lactosylceramide. alpha-D-Galactosyl-(1->4)-beta-D-galactosyl-(1->4)-beta-D-glucosyl-(1<->1)-ceramide + H2O <=> D-Galactose + Lactosylceramide (R03618, EC 3.2.1.22). Catalysed by alpha-galactosidase: melA.
* N-Acetyl-D-galactosaminyl-(N-acetylneuraminyl)-D-galactosyl-D-glucosylceramide => GM3. N-Acetyl-D-galactosaminyl-(N-acetylneuraminyl)-D-galactosyl-D-glucosylceramide + H2O <=> GM3 + N-Acetyl-D-galactosamine (R04586, EC 3.2.1.52). Catalysed by hexosaminidase: exo_I_1, exo_I_2.
* GM3 => Lactosylceramide. Lactosylceramide + N-Acetylneuraminate <=> GM3 + H2O (R03491, EC 3.2.1.18). Catalysed by sialidase-1: nedA_1, nedA_2, nedA_3, nedA_4, nedA_5, nedA_6.
* GA2 => Lactosylceramide. GA2 + H2O <=> Lactosylceramide + N-Acetyl-D-galactosamine (R03492, EC 3.2.1.52). Catalysed by hexosaminidase: exo_I_1, exo_I_2.
* D-Glucosylsphingosine => Sphingosine. D-Glucosylsphingosine + H2O <=> D-Glucose + Sphingosine (R13178, EC 3.2.1.45). Catalysed by non-lysosomal glucosylceramidase: SMSP2_01474.
